3,4-dihydroxybenzoate biosynthesis in Aliidongia dinghuensis

Class: Aromatic compound metabolism. Proteins placed by automatic annotation (unreviewed entries).

Sub-pathway: 3,4-dihydroxybenzoate from 3-dehydroquinate
Step 2 of 2: 3-dehydroshikimate dehydratase (EC 4.2.1.118). Genes: GCM10011611_42300 (A0A8J3E3M7)
  3-dehydroshikimate = 3,4-dihydroxybenzoate + H2O [RHEA:24848]
